NAD(+) biosynthesis in Mycoplasmopsis mustelae

Class: Cofactor biosynthesis. Proteins placed by automatic annotation (unreviewed entries).

Sub-pathway: nicotinate D-ribonucleotide from nicotinate
Step 1 of 1: nicotinate phosphoribosyltransferase (EC 6.3.4.21); nicotinate-nucleotide diphosphorylase (carboxylating) (EC 2.4.2.19). Genes: BCF59_0088 (A0A4R7UDZ2)
  5-phospho-alpha-D-ribose 1-diphosphate + nicotinate + ATP + H2O = nicotinate beta-D-ribonucleotide + ADP + phosphate + diphosphate [RHEA:36163]
  nicotinate beta-D-ribonucleotide + CO2 + diphosphate = quinolinate + 5-phospho-alpha-D-ribose 1-diphosphate + 2 H(+) [RHEA:12733]

Sub-pathway: deamido-NAD(+) from nicotinate D-ribonucleotide
Step 1 of 1: nicotinate-nucleotide adenylyltransferase (EC 2.7.7.18); bis(5'-nucleosyl)-tetraphosphatase (symmetrical) (EC 3.6.1.41). Genes: nadD (BCF59_0666, A0A4V3FNV0)
  nicotinate beta-D-ribonucleotide + ATP + H(+) = deamido-NAD(+) + diphosphate [RHEA:22860]
  P(1),P(4)-bis(5'-adenosyl) tetraphosphate + H2O = 2 ADP + 2 H(+) [RHEA:24252]

Sub-pathway: NAD(+) from deamido-NAD(+) (ammonia route)
Step 1 of 1: NAD(+) synthase (EC 6.3.1.5). Genes: nadE (BCF59_0419, A0A4R7UDE7)
  deamido-NAD(+) + NH4(+) + ATP = AMP + diphosphate + NAD(+) + H(+) [RHEA:21188]
